Organism: Mycolicibacterium agri. Proteins placed by automatic annotation (unreviewed entries).

Sub-pathway: CDP-diacylglycerol from sn-glycerol 3-phosphate
Step 3 of 3: phosphatidate cytidylyltransferase (EC 2.7.7.41). Genes: CQY20_04175 (A0A2A7NEC6)
  a 1,2-diacyl-sn-glycero-3-phosphate + CTP + H(+) = a CDP-1,2-diacyl-sn-glycerol + diphosphate [RHEA:16229]

Pathway: CDP-diacylglycerol biosynthesis (phospholipid metabolism) in Mycolicibacterium agri.
